EMBL GEMs Streptomyces griseoplanus NRRL B 3064: Glycine and Serine Metabolism
Organism: Streptomyces griseoplanus NRRL B 3064
10 reactions and 17 genes.
The model file names no subsystems; reactions are grouped by the subsystem or pathway that their identifiers have in BiGG, VMH, KEGG or MetaCyc, so a group may be only a fragment of its pathway.

- NADP+ + D-Serine ⇌ 2-Aminomalonate semialdehyde + H+ + NADPH in the cytosol. D-serine dehydrogenase, encoded by WP_055588884.1.
- NADP+ + L-Serine ⇌ 2-Aminomalonate semialdehyde + H+ + NADPH in the cytosol. L-serine dehydrogenase (EC 1.1.1.276), encoded by WP_055588884.1.
- ATP + (R)-Glycerate → D-Glycerate 2-phosphate + ADP + H+ in the cytosol. Glycerate kinase (EC 2.7.1.31), encoded by WP_055585215.1.
- 3-Phospho-D-glycerate + NAD+ → 3-Phosphohydroxypyruvate + H+ + NADH in the cytosol. Phosphoglycerate dehydrogenase (EC 1.1.1.95), encoded by WP_055586033.1 or WP_055587579.1 or WP_055589624.1 or WP_055591442.1.
- 3-Phosphohydroxypyruvate + L-Glutamate → 2-Oxoglutarate + O-Phospho-L-serine in the cytosol. Phosphoserine transaminase (EC 2.6.1.52), encoded by WP_055588289.1.
- H2O + O-Phospho-L-serine → Phosphate + L-Serine in the cytosol. Phosphoserine phosphatase (L-serine) (EC 3.1.3.3), encoded by WP_055587765.1 or WP_055589817.1.
- L-Serine + 5,6,7,8-Tetrahydrofolate ⇌ Glycine + H2O + 5,10-Methylenetetrahydrofolate in the cytosol. Glycine hydroxymethyltransferase, reversible (EC 2.1.2.1), encoded by WP_055587970.1 or WP_055589275.1 or WP_055590706.1.
- Acetyl-CoA + Glycine ⇌ L-2-Amino-3-oxobutanoate + CoA in the cytosol. Glycine C-acetyltransferase (EC 2.3.1.37), encoded by WP_055587303.1.
- L-Serine → Ammonium + Pyruvate in the cytosol. L-serine deaminase (EC 4.3.1.19), encoded by WP_055587971.1 or WP_055588636.1 or WP_055590686.1.
- NAD+ + L-Threonine → L-2-Amino-3-oxobutanoate + H+ + NADH in the cytosol. L-threonine dehydrogenase (EC 1.1.1.103), encoded by WP_055587302.1.